Regulon: HL.SW.v1.0.G028289 targets
Species: Humulus lupulus
Database: PlantRegMap
Method: promoter scan with the factor's binding motif, no further support

Genes with the motif in their promoter (1420):
HL.SW.v1.0.G036848, HL.SW.v1.0.G011294, HL.SW.v1.0.G010517, HL.SW.v1.0.G012092, HL.SW.v1.0.G013019, HL.SW.v1.0.G034703, HL.SW.v1.0.G014305, HL.SW.v1.0.G028679, HL.SW.v1.0.G027754, HL.SW.v1.0.G023484, HL.SW.v1.0.G034231, HL.SW.v1.0.G003224, HL.SW.v1.0.G011616, HL.SW.v1.0.G005871, HL.SW.v1.0.G035505, HL.SW.v1.0.G005381, HL.SW.v1.0.G041946, HL.SW.v1.0.G017226, HL.SW.v1.0.G040397, HL.SW.v1.0.G036412, HL.SW.v1.0.G000113, HL.SW.v1.0.G033710, HL.SW.v1.0.G025792, HL.SW.v1.0.G036953, HL.SW.v1.0.G036747,
HL.SW.v1.0.G017517, HL.SW.v1.0.G019623, HL.SW.v1.0.G021698, HL.SW.v1.0.G034014, HL.SW.v1.0.G026039, HL.SW.v1.0.G007086, HL.SW.v1.0.G011721, HL.SW.v1.0.G006641, HL.SW.v1.0.G003828, HL.SW.v1.0.G025138, HL.SW.v1.0.G015259, HL.SW.v1.0.G033546, HL.SW.v1.0.G023685, HL.SW.v1.0.G013734, HL.SW.v1.0.G031358, HL.SW.v1.0.G002855, HL.SW.v1.0.G009485, HL.SW.v1.0.G045453, HL.SW.v1.0.G019872, HL.SW.v1.0.G009743, HL.SW.v1.0.G033571, HL.SW.v1.0.G026835, HL.SW.v1.0.G005820, HL.SW.v1.0.G021500, HL.SW.v1.0.G024745,
HL.SW.v1.0.G001923, HL.SW.v1.0.G033785, HL.SW.v1.0.G039575, HL.SW.v1.0.G004821, HL.SW.v1.0.G003760, HL.SW.v1.0.G025092, HL.SW.v1.0.G019005, HL.SW.v1.0.G036422, HL.SW.v1.0.G042846, HL.SW.v1.0.G039650, HL.SW.v1.0.G030516, HL.SW.v1.0.G012433, HL.SW.v1.0.G008849, HL.SW.v1.0.G017377, HL.SW.v1.0.G041113, HL.SW.v1.0.G009372, HL.SW.v1.0.G003860, HL.SW.v1.0.G031255, HL.SW.v1.0.G028779, HL.SW.v1.0.G029835, HL.SW.v1.0.G029237, HL.SW.v1.0.G004858, HL.SW.v1.0.G042659, HL.SW.v1.0.G016069, HL.SW.v1.0.G028673,
HL.SW.v1.0.G016438, HL.SW.v1.0.G012204, HL.SW.v1.0.G014752, HL.SW.v1.0.G035853, HL.SW.v1.0.G028047, HL.SW.v1.0.G040151, HL.SW.v1.0.G005545, HL.SW.v1.0.G018105, HL.SW.v1.0.G036827, HL.SW.v1.0.G006700, HL.SW.v1.0.G029489, HL.SW.v1.0.G004857, HL.SW.v1.0.G038754, HL.SW.v1.0.G021685, HL.SW.v1.0.G045694, HL.SW.v1.0.G045372, HL.SW.v1.0.G001286, HL.SW.v1.0.G039210, HL.SW.v1.0.G006043, HL.SW.v1.0.G041118, HL.SW.v1.0.G034360, HL.SW.v1.0.G020663, HL.SW.v1.0.G000529, HL.SW.v1.0.G045941, HL.SW.v1.0.G011936,
HL.SW.v1.0.G044389, HL.SW.v1.0.G035186, HL.SW.v1.0.G013700, HL.SW.v1.0.G012574, HL.SW.v1.0.G015614, HL.SW.v1.0.G028016, HL.SW.v1.0.G030398, HL.SW.v1.0.G006100, HL.SW.v1.0.G016639, HL.SW.v1.0.G038876, HL.SW.v1.0.G040152, HL.SW.v1.0.G044047, HL.SW.v1.0.G030702, HL.SW.v1.0.G005712, HL.SW.v1.0.G044146, HL.SW.v1.0.G015907, HL.SW.v1.0.G019759, HL.SW.v1.0.G025078, HL.SW.v1.0.G026344, HL.SW.v1.0.G045009, HL.SW.v1.0.G042086, HL.SW.v1.0.G004071, HL.SW.v1.0.G032479, HL.SW.v1.0.G012853, HL.SW.v1.0.G016993,
HL.SW.v1.0.G019825, HL.SW.v1.0.G010470, HL.SW.v1.0.G019741, HL.SW.v1.0.G000613, HL.SW.v1.0.G020863, HL.SW.v1.0.G031392, HL.SW.v1.0.G031561, HL.SW.v1.0.G041853, HL.SW.v1.0.G038667, HL.SW.v1.0.G046205, HL.SW.v1.0.G046720, HL.SW.v1.0.G021750, HL.SW.v1.0.G018976, HL.SW.v1.0.G037569, HL.SW.v1.0.G023716, HL.SW.v1.0.G039572, HL.SW.v1.0.G022494, HL.SW.v1.0.G021357, HL.SW.v1.0.G046606, HL.SW.v1.0.G027292, HL.SW.v1.0.G011076, HL.SW.v1.0.G039329, HL.SW.v1.0.G019644, HL.SW.v1.0.G012298, HL.SW.v1.0.G045288,
HL.SW.v1.0.G009602, HL.SW.v1.0.G012991, HL.SW.v1.0.G042447, HL.SW.v1.0.G043805, HL.SW.v1.0.G000521, HL.SW.v1.0.G002455, HL.SW.v1.0.G038589, HL.SW.v1.0.G007276, HL.SW.v1.0.G007231, HL.SW.v1.0.G027299, HL.SW.v1.0.G031767, HL.SW.v1.0.G021206, HL.SW.v1.0.G009143, HL.SW.v1.0.G042828, HL.SW.v1.0.G008716, HL.SW.v1.0.G030666, HL.SW.v1.0.G041750, HL.SW.v1.0.G024685, HL.SW.v1.0.G043307, HL.SW.v1.0.G030348, HL.SW.v1.0.G025722, HL.SW.v1.0.G029228, HL.SW.v1.0.G008247, HL.SW.v1.0.G022319, HL.SW.v1.0.G015273,
HL.SW.v1.0.G023984, HL.SW.v1.0.G004355, HL.SW.v1.0.G031225, HL.SW.v1.0.G016043, HL.SW.v1.0.G044963, HL.SW.v1.0.G024260, HL.SW.v1.0.G031068, HL.SW.v1.0.G014223, HL.SW.v1.0.G037526, HL.SW.v1.0.G028577, HL.SW.v1.0.G044893, HL.SW.v1.0.G008874, HL.SW.v1.0.G043641, HL.SW.v1.0.G011603, HL.SW.v1.0.G006871, HL.SW.v1.0.G021124, HL.SW.v1.0.G010709, HL.SW.v1.0.G009511, HL.SW.v1.0.G002861, HL.SW.v1.0.G039086, HL.SW.v1.0.G035844, HL.SW.v1.0.G010026, HL.SW.v1.0.G006833, HL.SW.v1.0.G020728, HL.SW.v1.0.G000480,
HL.SW.v1.0.G019528, HL.SW.v1.0.G007514, HL.SW.v1.0.G013796, HL.SW.v1.0.G027450, HL.SW.v1.0.G026981, HL.SW.v1.0.G022828, HL.SW.v1.0.G018395, HL.SW.v1.0.G044926, HL.SW.v1.0.G005801, HL.SW.v1.0.G011270, HL.SW.v1.0.G038036, HL.SW.v1.0.G031099, HL.SW.v1.0.G020477, HL.SW.v1.0.G033805, HL.SW.v1.0.G036266, HL.SW.v1.0.G017232, HL.SW.v1.0.G002599, HL.SW.v1.0.G034419, HL.SW.v1.0.G011572, HL.SW.v1.0.G020557, HL.SW.v1.0.G040641, HL.SW.v1.0.G025688, HL.SW.v1.0.G037161, HL.SW.v1.0.G041056, HL.SW.v1.0.G003266,
HL.SW.v1.0.G026123, HL.SW.v1.0.G020102, HL.SW.v1.0.G019503, HL.SW.v1.0.G005805, HL.SW.v1.0.G015561, HL.SW.v1.0.G009399, HL.SW.v1.0.G007840, HL.SW.v1.0.G023251, HL.SW.v1.0.G030149, HL.SW.v1.0.G026267, HL.SW.v1.0.G024958, HL.SW.v1.0.G017998, HL.SW.v1.0.G008925, HL.SW.v1.0.G040031, HL.SW.v1.0.G039969, HL.SW.v1.0.G001641, HL.SW.v1.0.G022119, HL.SW.v1.0.G013740, HL.SW.v1.0.G027618, HL.SW.v1.0.G039503, HL.SW.v1.0.G040092, HL.SW.v1.0.G015723, HL.SW.v1.0.G042155, HL.SW.v1.0.G045255, HL.SW.v1.0.G038523,
HL.SW.v1.0.G007683, HL.SW.v1.0.G006293, HL.SW.v1.0.G012656, HL.SW.v1.0.G002289, HL.SW.v1.0.G007539, HL.SW.v1.0.G013236, HL.SW.v1.0.G017470, HL.SW.v1.0.G002887, HL.SW.v1.0.G033613, HL.SW.v1.0.G002783, HL.SW.v1.0.G022651, HL.SW.v1.0.G023240, HL.SW.v1.0.G004932, HL.SW.v1.0.G011730, HL.SW.v1.0.G002012, HL.SW.v1.0.G021882, HL.SW.v1.0.G010830, HL.SW.v1.0.G041882, HL.SW.v1.0.G033326, HL.SW.v1.0.G000258, HL.SW.v1.0.G010448, HL.SW.v1.0.G019781, HL.SW.v1.0.G033340, HL.SW.v1.0.G003044, HL.SW.v1.0.G014026,
HL.SW.v1.0.G004380, HL.SW.v1.0.G001357, HL.SW.v1.0.G036227, HL.SW.v1.0.G029143, HL.SW.v1.0.G033913, HL.SW.v1.0.G031411, HL.SW.v1.0.G017880, HL.SW.v1.0.G027407, HL.SW.v1.0.G038790, HL.SW.v1.0.G013148, HL.SW.v1.0.G008534, HL.SW.v1.0.G005430, HL.SW.v1.0.G045522, HL.SW.v1.0.G019533, HL.SW.v1.0.G028566, HL.SW.v1.0.G006786, HL.SW.v1.0.G008456, HL.SW.v1.0.G000389, HL.SW.v1.0.G040227, HL.SW.v1.0.G006650, HL.SW.v1.0.G000136, HL.SW.v1.0.G015330, HL.SW.v1.0.G020823, HL.SW.v1.0.G022887, HL.SW.v1.0.G043209,
HL.SW.v1.0.G018785, HL.SW.v1.0.G008385, HL.SW.v1.0.G035425, HL.SW.v1.0.G029678, HL.SW.v1.0.G029821, HL.SW.v1.0.G016520, HL.SW.v1.0.G018962, HL.SW.v1.0.G021946, HL.SW.v1.0.G029751, HL.SW.v1.0.G003810, HL.SW.v1.0.G008737, HL.SW.v1.0.G021719, HL.SW.v1.0.G014043, HL.SW.v1.0.G035784, HL.SW.v1.0.G019761, HL.SW.v1.0.G014233, HL.SW.v1.0.G015808, HL.SW.v1.0.G026888, HL.SW.v1.0.G023607, HL.SW.v1.0.G028247, HL.SW.v1.0.G042572, HL.SW.v1.0.G032784, HL.SW.v1.0.G028046, HL.SW.v1.0.G015477, HL.SW.v1.0.G044390,
HL.SW.v1.0.G030375, HL.SW.v1.0.G046396, HL.SW.v1.0.G038092, HL.SW.v1.0.G026547, HL.SW.v1.0.G021607, HL.SW.v1.0.G007918, HL.SW.v1.0.G022876, HL.SW.v1.0.G040439, HL.SW.v1.0.G046626, HL.SW.v1.0.G017363, HL.SW.v1.0.G007958, HL.SW.v1.0.G031317, HL.SW.v1.0.G000994, HL.SW.v1.0.G031397, HL.SW.v1.0.G001204, HL.SW.v1.0.G031572, HL.SW.v1.0.G041092, HL.SW.v1.0.G029653, HL.SW.v1.0.G029877, HL.SW.v1.0.G011237, HL.SW.v1.0.G040947, HL.SW.v1.0.G018885, HL.SW.v1.0.G025648, HL.SW.v1.0.G006671, HL.SW.v1.0.G042090,
HL.SW.v1.0.G022126, HL.SW.v1.0.G012828, HL.SW.v1.0.G016135, HL.SW.v1.0.G039103, HL.SW.v1.0.G010195, HL.SW.v1.0.G042850, HL.SW.v1.0.G013161, HL.SW.v1.0.G013853, HL.SW.v1.0.G021378, HL.SW.v1.0.G034923, HL.SW.v1.0.G037519, HL.SW.v1.0.G015718, HL.SW.v1.0.G040042, HL.SW.v1.0.G040854, HL.SW.v1.0.G040538, HL.SW.v1.0.G022242, HL.SW.v1.0.G045461, HL.SW.v1.0.G026520, HL.SW.v1.0.G040960, HL.SW.v1.0.G022917, HL.SW.v1.0.G008459, HL.SW.v1.0.G023041, HL.SW.v1.0.G022761, HL.SW.v1.0.G042933, HL.SW.v1.0.G005027,
HL.SW.v1.0.G007654, HL.SW.v1.0.G007167, HL.SW.v1.0.G011848, HL.SW.v1.0.G005800, HL.SW.v1.0.G003304, HL.SW.v1.0.G025309, HL.SW.v1.0.G043652, HL.SW.v1.0.G017550, HL.SW.v1.0.G026499, HL.SW.v1.0.G009825, HL.SW.v1.0.G037576, HL.SW.v1.0.G009190, HL.SW.v1.0.G006872, HL.SW.v1.0.G020531, HL.SW.v1.0.G030477, HL.SW.v1.0.G040951, HL.SW.v1.0.G028818, HL.SW.v1.0.G005040, HL.SW.v1.0.G012189, HL.SW.v1.0.G031504, HL.SW.v1.0.G000445, HL.SW.v1.0.G046381, HL.SW.v1.0.G045090, HL.SW.v1.0.G028147, HL.SW.v1.0.G013165,
HL.SW.v1.0.G023008, HL.SW.v1.0.G033390, HL.SW.v1.0.G017868, HL.SW.v1.0.G043374, HL.SW.v1.0.G045816, HL.SW.v1.0.G027230, HL.SW.v1.0.G013675, HL.SW.v1.0.G015383, HL.SW.v1.0.G036246, HL.SW.v1.0.G035997, HL.SW.v1.0.G011454, HL.SW.v1.0.G039930, HL.SW.v1.0.G046375, HL.SW.v1.0.G027305, HL.SW.v1.0.G028551, HL.SW.v1.0.G044103, HL.SW.v1.0.G009430, HL.SW.v1.0.G011231, HL.SW.v1.0.G028048, HL.SW.v1.0.G020235, HL.SW.v1.0.G001010, HL.SW.v1.0.G020465, HL.SW.v1.0.G042217, HL.SW.v1.0.G017855, HL.SW.v1.0.G013407,
HL.SW.v1.0.G013867, HL.SW.v1.0.G033993, HL.SW.v1.0.G000007, HL.SW.v1.0.G019286, HL.SW.v1.0.G032540, HL.SW.v1.0.G013078, HL.SW.v1.0.G027489, HL.SW.v1.0.G024336, HL.SW.v1.0.G044504, HL.SW.v1.0.G029317, HL.SW.v1.0.G028853, HL.SW.v1.0.G029964, HL.SW.v1.0.G029248, HL.SW.v1.0.G023120, HL.SW.v1.0.G027388, HL.SW.v1.0.G001727, HL.SW.v1.0.G037681, HL.SW.v1.0.G007128, HL.SW.v1.0.G011690, HL.SW.v1.0.G016746, HL.SW.v1.0.G030312, HL.SW.v1.0.G025493, HL.SW.v1.0.G040379, HL.SW.v1.0.G021410, HL.SW.v1.0.G015552,
HL.SW.v1.0.G005183, HL.SW.v1.0.G028512, HL.SW.v1.0.G042550, HL.SW.v1.0.G015140, HL.SW.v1.0.G008710, HL.SW.v1.0.G025263, HL.SW.v1.0.G003749, HL.SW.v1.0.G015543, HL.SW.v1.0.G002768, HL.SW.v1.0.G042427, HL.SW.v1.0.G032191, HL.SW.v1.0.G033985, HL.SW.v1.0.G003062, HL.SW.v1.0.G022869, HL.SW.v1.0.G040328, HL.SW.v1.0.G030557, HL.SW.v1.0.G001214, HL.SW.v1.0.G026450, HL.SW.v1.0.G041755, HL.SW.v1.0.G028523, HL.SW.v1.0.G022515, HL.SW.v1.0.G017251, HL.SW.v1.0.G015985, HL.SW.v1.0.G014958, HL.SW.v1.0.G017923,
HL.SW.v1.0.G022697, HL.SW.v1.0.G027732, HL.SW.v1.0.G011661, HL.SW.v1.0.G017194, HL.SW.v1.0.G041670, HL.SW.v1.0.G030495, HL.SW.v1.0.G027913, HL.SW.v1.0.G031229, HL.SW.v1.0.G013226, HL.SW.v1.0.G021461, HL.SW.v1.0.G044753, HL.SW.v1.0.G018612, HL.SW.v1.0.G010268, HL.SW.v1.0.G028179, HL.SW.v1.0.G008268, HL.SW.v1.0.G014887, HL.SW.v1.0.G042378, HL.SW.v1.0.G033128, HL.SW.v1.0.G009041, HL.SW.v1.0.G011139, HL.SW.v1.0.G017233, HL.SW.v1.0.G040870, HL.SW.v1.0.G011351, HL.SW.v1.0.G027762, HL.SW.v1.0.G022519,
HL.SW.v1.0.G038524, HL.SW.v1.0.G014802, HL.SW.v1.0.G043801, HL.SW.v1.0.G021960, HL.SW.v1.0.G007388, HL.SW.v1.0.G010232, HL.SW.v1.0.G001077, HL.SW.v1.0.G025549, HL.SW.v1.0.G036954, HL.SW.v1.0.G028874, HL.SW.v1.0.G002005, HL.SW.v1.0.G008707, HL.SW.v1.0.G021496, HL.SW.v1.0.G025006, HL.SW.v1.0.G032920, HL.SW.v1.0.G043888, HL.SW.v1.0.G022466, HL.SW.v1.0.G020591, HL.SW.v1.0.G043054, HL.SW.v1.0.G022903, HL.SW.v1.0.G041826, HL.SW.v1.0.G004260, HL.SW.v1.0.G015947, HL.SW.v1.0.G037898, HL.SW.v1.0.G009447,
HL.SW.v1.0.G010353, HL.SW.v1.0.G044249, HL.SW.v1.0.G017458, HL.SW.v1.0.G024770, HL.SW.v1.0.G033601, HL.SW.v1.0.G037467, HL.SW.v1.0.G040060, HL.SW.v1.0.G014518, HL.SW.v1.0.G036179, HL.SW.v1.0.G012863, HL.SW.v1.0.G017437, HL.SW.v1.0.G021938, HL.SW.v1.0.G020306, HL.SW.v1.0.G004900, HL.SW.v1.0.G025141, HL.SW.v1.0.G000810, HL.SW.v1.0.G018356, HL.SW.v1.0.G017859, HL.SW.v1.0.G004740, HL.SW.v1.0.G038178, HL.SW.v1.0.G010111, HL.SW.v1.0.G012801, HL.SW.v1.0.G011116, HL.SW.v1.0.G031991, HL.SW.v1.0.G008170,
HL.SW.v1.0.G041624, HL.SW.v1.0.G010842, HL.SW.v1.0.G026733, HL.SW.v1.0.G045042, HL.SW.v1.0.G008599, HL.SW.v1.0.G008663, HL.SW.v1.0.G045403, HL.SW.v1.0.G008094, HL.SW.v1.0.G019403, HL.SW.v1.0.G034178, HL.SW.v1.0.G032255, HL.SW.v1.0.G034991, HL.SW.v1.0.G004822, HL.SW.v1.0.G024220, HL.SW.v1.0.G039115, HL.SW.v1.0.G041486, HL.SW.v1.0.G033784, HL.SW.v1.0.G016840, HL.SW.v1.0.G030999, HL.SW.v1.0.G033530, HL.SW.v1.0.G015687, HL.SW.v1.0.G032102, HL.SW.v1.0.G037397, HL.SW.v1.0.G011640, HL.SW.v1.0.G042840,
HL.SW.v1.0.G035000, HL.SW.v1.0.G016305, HL.SW.v1.0.G037457, HL.SW.v1.0.G001809, HL.SW.v1.0.G001060, HL.SW.v1.0.G012654, HL.SW.v1.0.G001937, HL.SW.v1.0.G026851, HL.SW.v1.0.G005759, HL.SW.v1.0.G032695, HL.SW.v1.0.G038518, HL.SW.v1.0.G020052, HL.SW.v1.0.G013113, HL.SW.v1.0.G000362, HL.SW.v1.0.G022469, HL.SW.v1.0.G005483, HL.SW.v1.0.G038000, HL.SW.v1.0.G036376, HL.SW.v1.0.G002216, HL.SW.v1.0.G011445, HL.SW.v1.0.G020396, HL.SW.v1.0.G020668, HL.SW.v1.0.G033519, HL.SW.v1.0.G000256, HL.SW.v1.0.G009849,
HL.SW.v1.0.G021066, HL.SW.v1.0.G040562, HL.SW.v1.0.G020478, HL.SW.v1.0.G009439, HL.SW.v1.0.G036058, HL.SW.v1.0.G026107, HL.SW.v1.0.G033228, HL.SW.v1.0.G045258, HL.SW.v1.0.G007230, HL.SW.v1.0.G028757, HL.SW.v1.0.G000153, HL.SW.v1.0.G038294, HL.SW.v1.0.G041456, HL.SW.v1.0.G016967, HL.SW.v1.0.G012976, HL.SW.v1.0.G036263, HL.SW.v1.0.G005441, HL.SW.v1.0.G035766, HL.SW.v1.0.G041057, HL.SW.v1.0.G023709, HL.SW.v1.0.G034708, HL.SW.v1.0.G018134, HL.SW.v1.0.G046491, HL.SW.v1.0.G036082, HL.SW.v1.0.G042939,
HL.SW.v1.0.G045305, HL.SW.v1.0.G025166, HL.SW.v1.0.G045545, HL.SW.v1.0.G025942, HL.SW.v1.0.G004395, HL.SW.v1.0.G022947, HL.SW.v1.0.G033488, HL.SW.v1.0.G022183, HL.SW.v1.0.G010614, HL.SW.v1.0.G037194, HL.SW.v1.0.G006509, HL.SW.v1.0.G030931, HL.SW.v1.0.G034081, HL.SW.v1.0.G034230, HL.SW.v1.0.G015514, HL.SW.v1.0.G045526, HL.SW.v1.0.G033159, HL.SW.v1.0.G019153, HL.SW.v1.0.G035536, HL.SW.v1.0.G008508, HL.SW.v1.0.G000056, HL.SW.v1.0.G026879, HL.SW.v1.0.G026847, HL.SW.v1.0.G042744, HL.SW.v1.0.G035398,
HL.SW.v1.0.G005974, HL.SW.v1.0.G022489, HL.SW.v1.0.G004391, HL.SW.v1.0.G032623, HL.SW.v1.0.G005168, HL.SW.v1.0.G036470, HL.SW.v1.0.G037679, HL.SW.v1.0.G020601, HL.SW.v1.0.G036788, HL.SW.v1.0.G035925, HL.SW.v1.0.G011398, HL.SW.v1.0.G031145, HL.SW.v1.0.G007432, HL.SW.v1.0.G020215, HL.SW.v1.0.G009834, HL.SW.v1.0.G004228, HL.SW.v1.0.G041441, HL.SW.v1.0.G030033, HL.SW.v1.0.G001886, HL.SW.v1.0.G028355, HL.SW.v1.0.G008904, HL.SW.v1.0.G039350, HL.SW.v1.0.G005963, HL.SW.v1.0.G016976, HL.SW.v1.0.G005223,
HL.SW.v1.0.G012382, HL.SW.v1.0.G002493, HL.SW.v1.0.G027029, HL.SW.v1.0.G008717, HL.SW.v1.0.G005055, HL.SW.v1.0.G018947, HL.SW.v1.0.G028553, HL.SW.v1.0.G014061, HL.SW.v1.0.G038760, HL.SW.v1.0.G004007, HL.SW.v1.0.G014508, HL.SW.v1.0.G014095, HL.SW.v1.0.G022995, HL.SW.v1.0.G024245, HL.SW.v1.0.G017715, HL.SW.v1.0.G021167, HL.SW.v1.0.G027041, HL.SW.v1.0.G015593, HL.SW.v1.0.G025575, HL.SW.v1.0.G029210, HL.SW.v1.0.G029000, HL.SW.v1.0.G040010, HL.SW.v1.0.G002753, HL.SW.v1.0.G003206, HL.SW.v1.0.G027791,
HL.SW.v1.0.G004773, HL.SW.v1.0.G035586, HL.SW.v1.0.G021481, HL.SW.v1.0.G044153, HL.SW.v1.0.G029020, HL.SW.v1.0.G017871, HL.SW.v1.0.G007119, HL.SW.v1.0.G044401, HL.SW.v1.0.G031367, HL.SW.v1.0.G027703, HL.SW.v1.0.G037291, HL.SW.v1.0.G019934, HL.SW.v1.0.G028793, HL.SW.v1.0.G030002, HL.SW.v1.0.G039070, HL.SW.v1.0.G046401, HL.SW.v1.0.G042801, HL.SW.v1.0.G025239, HL.SW.v1.0.G007738, HL.SW.v1.0.G014135, HL.SW.v1.0.G035338, HL.SW.v1.0.G040366, HL.SW.v1.0.G018520, HL.SW.v1.0.G034238, HL.SW.v1.0.G014692,
HL.SW.v1.0.G030648, HL.SW.v1.0.G020982, HL.SW.v1.0.G008450, HL.SW.v1.0.G046281, HL.SW.v1.0.G005658, HL.SW.v1.0.G042411, HL.SW.v1.0.G007447, HL.SW.v1.0.G014594, HL.SW.v1.0.G044228, HL.SW.v1.0.G013810, HL.SW.v1.0.G043515, HL.SW.v1.0.G004203, HL.SW.v1.0.G020268, HL.SW.v1.0.G034314, HL.SW.v1.0.G019394, HL.SW.v1.0.G011161, HL.SW.v1.0.G022479, HL.SW.v1.0.G034061, HL.SW.v1.0.G036702, HL.SW.v1.0.G034290, HL.SW.v1.0.G015437, HL.SW.v1.0.G000070, HL.SW.v1.0.G011198, HL.SW.v1.0.G019448, HL.SW.v1.0.G005037,
HL.SW.v1.0.G032306, HL.SW.v1.0.G008026, HL.SW.v1.0.G043975, HL.SW.v1.0.G044145, HL.SW.v1.0.G026551, HL.SW.v1.0.G041150, HL.SW.v1.0.G002915, HL.SW.v1.0.G045571, HL.SW.v1.0.G024277, HL.SW.v1.0.G004973, HL.SW.v1.0.G026915, HL.SW.v1.0.G000257, HL.SW.v1.0.G010671, HL.SW.v1.0.G016717, HL.SW.v1.0.G018946, HL.SW.v1.0.G035807, HL.SW.v1.0.G015331, HL.SW.v1.0.G019383, HL.SW.v1.0.G036199, HL.SW.v1.0.G019518, HL.SW.v1.0.G004106, HL.SW.v1.0.G009907, HL.SW.v1.0.G035764, HL.SW.v1.0.G009867, HL.SW.v1.0.G028497,
HL.SW.v1.0.G035953, HL.SW.v1.0.G029137, HL.SW.v1.0.G016044, HL.SW.v1.0.G031613, HL.SW.v1.0.G027726, HL.SW.v1.0.G046408, HL.SW.v1.0.G008575, HL.SW.v1.0.G012297, HL.SW.v1.0.G016323, HL.SW.v1.0.G016684, HL.SW.v1.0.G011476, HL.SW.v1.0.G045666, HL.SW.v1.0.G008503, HL.SW.v1.0.G023485, HL.SW.v1.0.G040635, HL.SW.v1.0.G000931, HL.SW.v1.0.G038321, HL.SW.v1.0.G035996, HL.SW.v1.0.G035726, HL.SW.v1.0.G037090, HL.SW.v1.0.G024967, HL.SW.v1.0.G017435, HL.SW.v1.0.G017070, HL.SW.v1.0.G024081, HL.SW.v1.0.G014373,
HL.SW.v1.0.G023222, HL.SW.v1.0.G019486, HL.SW.v1.0.G031382, HL.SW.v1.0.G037385, HL.SW.v1.0.G011435, HL.SW.v1.0.G023340, HL.SW.v1.0.G002889, HL.SW.v1.0.G037594, HL.SW.v1.0.G022757, HL.SW.v1.0.G011127, HL.SW.v1.0.G013910, HL.SW.v1.0.G020812, HL.SW.v1.0.G014295, HL.SW.v1.0.G011720, HL.SW.v1.0.G020062, HL.SW.v1.0.G033716, HL.SW.v1.0.G021616, HL.SW.v1.0.G030559, HL.SW.v1.0.G001696, HL.SW.v1.0.G017973, HL.SW.v1.0.G009454, HL.SW.v1.0.G039495, HL.SW.v1.0.G000182, HL.SW.v1.0.G029752, HL.SW.v1.0.G021160,
HL.SW.v1.0.G027976, HL.SW.v1.0.G011611, HL.SW.v1.0.G017692, HL.SW.v1.0.G004960, HL.SW.v1.0.G027034, HL.SW.v1.0.G037017, HL.SW.v1.0.G011953, HL.SW.v1.0.G046344, HL.SW.v1.0.G042995, HL.SW.v1.0.G032599, HL.SW.v1.0.G012677, HL.SW.v1.0.G024294, HL.SW.v1.0.G037920, HL.SW.v1.0.G039215, HL.SW.v1.0.G033341, HL.SW.v1.0.G029322, HL.SW.v1.0.G029454, HL.SW.v1.0.G007259, HL.SW.v1.0.G014847, HL.SW.v1.0.G014270, HL.SW.v1.0.G030369, HL.SW.v1.0.G020171, HL.SW.v1.0.G040106, HL.SW.v1.0.G006827, HL.SW.v1.0.G013722,
HL.SW.v1.0.G035524, HL.SW.v1.0.G000020, HL.SW.v1.0.G016837, HL.SW.v1.0.G001539, HL.SW.v1.0.G021227, HL.SW.v1.0.G039648, HL.SW.v1.0.G035544, HL.SW.v1.0.G014229, HL.SW.v1.0.G014253, HL.SW.v1.0.G045740, HL.SW.v1.0.G025979, HL.SW.v1.0.G041311, HL.SW.v1.0.G038691, HL.SW.v1.0.G016763, HL.SW.v1.0.G016894, HL.SW.v1.0.G042250, HL.SW.v1.0.G028880, HL.SW.v1.0.G017000, HL.SW.v1.0.G014116, HL.SW.v1.0.G030583, HL.SW.v1.0.G030748, HL.SW.v1.0.G004127, HL.SW.v1.0.G000476, HL.SW.v1.0.G031610, HL.SW.v1.0.G012081,
HL.SW.v1.0.G003354, HL.SW.v1.0.G041197, HL.SW.v1.0.G035292, HL.SW.v1.0.G006640, HL.SW.v1.0.G034040, HL.SW.v1.0.G015515, HL.SW.v1.0.G017297, HL.SW.v1.0.G039142, HL.SW.v1.0.G013557, HL.SW.v1.0.G039240, HL.SW.v1.0.G001706, HL.SW.v1.0.G011085, HL.SW.v1.0.G039887, HL.SW.v1.0.G004774, HL.SW.v1.0.G026034, HL.SW.v1.0.G030877, HL.SW.v1.0.G029941, HL.SW.v1.0.G022966, HL.SW.v1.0.G028286, HL.SW.v1.0.G027946, HL.SW.v1.0.G000914, HL.SW.v1.0.G037174, HL.SW.v1.0.G045883, HL.SW.v1.0.G033216, HL.SW.v1.0.G016153,
HL.SW.v1.0.G001236, HL.SW.v1.0.G018727, HL.SW.v1.0.G009524, HL.SW.v1.0.G027327, HL.SW.v1.0.G035546, HL.SW.v1.0.G021836, HL.SW.v1.0.G036265, HL.SW.v1.0.G000949, HL.SW.v1.0.G027573, HL.SW.v1.0.G003429, HL.SW.v1.0.G006169, HL.SW.v1.0.G030940, HL.SW.v1.0.G020312, HL.SW.v1.0.G003129, HL.SW.v1.0.G012625, HL.SW.v1.0.G044645, HL.SW.v1.0.G025706, HL.SW.v1.0.G003487, HL.SW.v1.0.G024022, HL.SW.v1.0.G005877, HL.SW.v1.0.G021804, HL.SW.v1.0.G022978, HL.SW.v1.0.G040209, HL.SW.v1.0.G002448, HL.SW.v1.0.G036542,
HL.SW.v1.0.G028545, HL.SW.v1.0.G035916, HL.SW.v1.0.G025332, HL.SW.v1.0.G002007, HL.SW.v1.0.G038553, HL.SW.v1.0.G005484, HL.SW.v1.0.G000972, HL.SW.v1.0.G044133, HL.SW.v1.0.G009784, HL.SW.v1.0.G019793, HL.SW.v1.0.G006995, HL.SW.v1.0.G007641, HL.SW.v1.0.G035491, HL.SW.v1.0.G024621, HL.SW.v1.0.G023160, HL.SW.v1.0.G005455, HL.SW.v1.0.G021759, HL.SW.v1.0.G021356, HL.SW.v1.0.G021687, HL.SW.v1.0.G036413, HL.SW.v1.0.G043884, HL.SW.v1.0.G042580, HL.SW.v1.0.G002743, HL.SW.v1.0.G030492, HL.SW.v1.0.G040087,
HL.SW.v1.0.G020224, HL.SW.v1.0.G026530, HL.SW.v1.0.G035622, HL.SW.v1.0.G027694, HL.SW.v1.0.G046255, HL.SW.v1.0.G021007, HL.SW.v1.0.G008611, HL.SW.v1.0.G014117, HL.SW.v1.0.G020023, HL.SW.v1.0.G031656, HL.SW.v1.0.G020797, HL.SW.v1.0.G043668, HL.SW.v1.0.G003623, HL.SW.v1.0.G036955, HL.SW.v1.0.G017819, HL.SW.v1.0.G033524, HL.SW.v1.0.G001398, HL.SW.v1.0.G042661, HL.SW.v1.0.G025398, HL.SW.v1.0.G024502, HL.SW.v1.0.G039759, HL.SW.v1.0.G031563, HL.SW.v1.0.G002495, HL.SW.v1.0.G009608, HL.SW.v1.0.G029796,
HL.SW.v1.0.G000009, HL.SW.v1.0.G024950, HL.SW.v1.0.G002788, HL.SW.v1.0.G037548, HL.SW.v1.0.G026941, HL.SW.v1.0.G003360, HL.SW.v1.0.G018389, HL.SW.v1.0.G015133, HL.SW.v1.0.G008570, HL.SW.v1.0.G007223, HL.SW.v1.0.G033378, HL.SW.v1.0.G029717, HL.SW.v1.0.G002862, HL.SW.v1.0.G000787, HL.SW.v1.0.G027933, HL.SW.v1.0.G038028, HL.SW.v1.0.G043822, HL.SW.v1.0.G010249, HL.SW.v1.0.G020596, HL.SW.v1.0.G040466, HL.SW.v1.0.G031875, HL.SW.v1.0.G002470, HL.SW.v1.0.G012206, HL.SW.v1.0.G007123, HL.SW.v1.0.G030301,
HL.SW.v1.0.G031586, HL.SW.v1.0.G038528, HL.SW.v1.0.G023515, HL.SW.v1.0.G002759, HL.SW.v1.0.G039335, HL.SW.v1.0.G032324, HL.SW.v1.0.G044078, HL.SW.v1.0.G040150, HL.SW.v1.0.G003982, HL.SW.v1.0.G015806, HL.SW.v1.0.G004539, HL.SW.v1.0.G008678, HL.SW.v1.0.G037595, HL.SW.v1.0.G017736, HL.SW.v1.0.G037907, HL.SW.v1.0.G030718, HL.SW.v1.0.G039231, HL.SW.v1.0.G001571, HL.SW.v1.0.G046437, HL.SW.v1.0.G025096, HL.SW.v1.0.G031496, HL.SW.v1.0.G000795, HL.SW.v1.0.G005052, HL.SW.v1.0.G026449, HL.SW.v1.0.G026506,
HL.SW.v1.0.G029767, HL.SW.v1.0.G013988, HL.SW.v1.0.G040614, HL.SW.v1.0.G005619, HL.SW.v1.0.G032735, HL.SW.v1.0.G016857, HL.SW.v1.0.G003624, HL.SW.v1.0.G009724, HL.SW.v1.0.G022912, HL.SW.v1.0.G011299, HL.SW.v1.0.G032385, HL.SW.v1.0.G005656, HL.SW.v1.0.G016937, HL.SW.v1.0.G038785, HL.SW.v1.0.G017638, HL.SW.v1.0.G023995, HL.SW.v1.0.G009276, HL.SW.v1.0.G039962, HL.SW.v1.0.G044123, HL.SW.v1.0.G046407, HL.SW.v1.0.G036782, HL.SW.v1.0.G009249, HL.SW.v1.0.G017994, HL.SW.v1.0.G017837, HL.SW.v1.0.G042534,
HL.SW.v1.0.G043273, HL.SW.v1.0.G004868, HL.SW.v1.0.G009897, HL.SW.v1.0.G024531, HL.SW.v1.0.G038224, HL.SW.v1.0.G006523, HL.SW.v1.0.G023279, HL.SW.v1.0.G035300, HL.SW.v1.0.G036290, HL.SW.v1.0.G004189, HL.SW.v1.0.G008019, HL.SW.v1.0.G014810, HL.SW.v1.0.G002457, HL.SW.v1.0.G008451, HL.SW.v1.0.G016888, HL.SW.v1.0.G013686, HL.SW.v1.0.G037697, HL.SW.v1.0.G023612, HL.SW.v1.0.G037902, HL.SW.v1.0.G031525, HL.SW.v1.0.G028221, HL.SW.v1.0.G041920, HL.SW.v1.0.G010250, HL.SW.v1.0.G008759, HL.SW.v1.0.G046666,
HL.SW.v1.0.G013291, HL.SW.v1.0.G029679, HL.SW.v1.0.G032836, HL.SW.v1.0.G010150, HL.SW.v1.0.G000674, HL.SW.v1.0.G032116, HL.SW.v1.0.G041995, HL.SW.v1.0.G030366, HL.SW.v1.0.G001557, HL.SW.v1.0.G015551, HL.SW.v1.0.G037461, HL.SW.v1.0.G009270, HL.SW.v1.0.G009222, HL.SW.v1.0.G031528, HL.SW.v1.0.G046066, HL.SW.v1.0.G032951, HL.SW.v1.0.G042259, HL.SW.v1.0.G020123, HL.SW.v1.0.G037804, HL.SW.v1.0.G037764, HL.SW.v1.0.G035782, HL.SW.v1.0.G005032, HL.SW.v1.0.G009651, HL.SW.v1.0.G003230, HL.SW.v1.0.G012253,
HL.SW.v1.0.G021168, HL.SW.v1.0.G012005, HL.SW.v1.0.G002720, HL.SW.v1.0.G026055, HL.SW.v1.0.G046571, HL.SW.v1.0.G040933, HL.SW.v1.0.G008909, HL.SW.v1.0.G037642, HL.SW.v1.0.G020263, HL.SW.v1.0.G040644, HL.SW.v1.0.G038560, HL.SW.v1.0.G008872, HL.SW.v1.0.G040184, HL.SW.v1.0.G007602, HL.SW.v1.0.G030373, HL.SW.v1.0.G011089, HL.SW.v1.0.G032596, HL.SW.v1.0.G014194, HL.SW.v1.0.G002543, HL.SW.v1.0.G036561, HL.SW.v1.0.G023062, HL.SW.v1.0.G029444, HL.SW.v1.0.G020854, HL.SW.v1.0.G035076, HL.SW.v1.0.G031038,
HL.SW.v1.0.G033157, HL.SW.v1.0.G028259, HL.SW.v1.0.G040147, HL.SW.v1.0.G003743, HL.SW.v1.0.G001659, HL.SW.v1.0.G013450, HL.SW.v1.0.G022349, HL.SW.v1.0.G028622, HL.SW.v1.0.G005320, HL.SW.v1.0.G026589, HL.SW.v1.0.G024455, HL.SW.v1.0.G018083, HL.SW.v1.0.G045993, HL.SW.v1.0.G034631, HL.SW.v1.0.G038489, HL.SW.v1.0.G028526, HL.SW.v1.0.G003254, HL.SW.v1.0.G009035, HL.SW.v1.0.G007294, HL.SW.v1.0.G026646, HL.SW.v1.0.G003404, HL.SW.v1.0.G010279, HL.SW.v1.0.G042187, HL.SW.v1.0.G021964, HL.SW.v1.0.G012246,
HL.SW.v1.0.G007060, HL.SW.v1.0.G042649, HL.SW.v1.0.G029469, HL.SW.v1.0.G036338, HL.SW.v1.0.G036190, HL.SW.v1.0.G012834, HL.SW.v1.0.G046132, HL.SW.v1.0.G040175, HL.SW.v1.0.G008924, HL.SW.v1.0.G025851, HL.SW.v1.0.G016479, HL.SW.v1.0.G030071, HL.SW.v1.0.G046210, HL.SW.v1.0.G011680, HL.SW.v1.0.G025344, HL.SW.v1.0.G022344, HL.SW.v1.0.G038234, HL.SW.v1.0.G041518, HL.SW.v1.0.G038627, HL.SW.v1.0.G021062, HL.SW.v1.0.G041929, HL.SW.v1.0.G045118, HL.SW.v1.0.G023059, HL.SW.v1.0.G026892, HL.SW.v1.0.G014587,
HL.SW.v1.0.G014064, HL.SW.v1.0.G003471, HL.SW.v1.0.G016385, HL.SW.v1.0.G045503, HL.SW.v1.0.G009274, HL.SW.v1.0.G040204, HL.SW.v1.0.G011479, HL.SW.v1.0.G042858, HL.SW.v1.0.G024457, HL.SW.v1.0.G029818, HL.SW.v1.0.G022163, HL.SW.v1.0.G043072, HL.SW.v1.0.G019665, HL.SW.v1.0.G014774, HL.SW.v1.0.G034229, HL.SW.v1.0.G037454, HL.SW.v1.0.G011493, HL.SW.v1.0.G031754, HL.SW.v1.0.G046537, HL.SW.v1.0.G020386, HL.SW.v1.0.G044343, HL.SW.v1.0.G015320, HL.SW.v1.0.G010033, HL.SW.v1.0.G025580, HL.SW.v1.0.G023483,
HL.SW.v1.0.G005285, HL.SW.v1.0.G012281, HL.SW.v1.0.G027453, HL.SW.v1.0.G033661, HL.SW.v1.0.G007638, HL.SW.v1.0.G043870, HL.SW.v1.0.G017133, HL.SW.v1.0.G037931, HL.SW.v1.0.G007448, HL.SW.v1.0.G023477, HL.SW.v1.0.G036635, HL.SW.v1.0.G012164, HL.SW.v1.0.G042080, HL.SW.v1.0.G018140, HL.SW.v1.0.G040985, HL.SW.v1.0.G010396, HL.SW.v1.0.G015236, HL.SW.v1.0.G039399, HL.SW.v1.0.G027645, HL.SW.v1.0.G006623, HL.SW.v1.0.G022596, HL.SW.v1.0.G043605, HL.SW.v1.0.G022077, HL.SW.v1.0.G011283, HL.SW.v1.0.G029412,
HL.SW.v1.0.G041098, HL.SW.v1.0.G041299, HL.SW.v1.0.G037856, HL.SW.v1.0.G013452, HL.SW.v1.0.G024434, HL.SW.v1.0.G040030, HL.SW.v1.0.G040149, HL.SW.v1.0.G000634, HL.SW.v1.0.G009607, HL.SW.v1.0.G043792, HL.SW.v1.0.G005492, HL.SW.v1.0.G021424, HL.SW.v1.0.G007489, HL.SW.v1.0.G018238, HL.SW.v1.0.G021112, HL.SW.v1.0.G036622, HL.SW.v1.0.G032138, HL.SW.v1.0.G043340, HL.SW.v1.0.G012247, HL.SW.v1.0.G025809, HL.SW.v1.0.G011438, HL.SW.v1.0.G015833, HL.SW.v1.0.G033116, HL.SW.v1.0.G031558, HL.SW.v1.0.G042348,
HL.SW.v1.0.G025248, HL.SW.v1.0.G040022, HL.SW.v1.0.G027105, HL.SW.v1.0.G034768, HL.SW.v1.0.G034236, HL.SW.v1.0.G013425, HL.SW.v1.0.G038882, HL.SW.v1.0.G022709, HL.SW.v1.0.G011586, HL.SW.v1.0.G009342, HL.SW.v1.0.G043104, HL.SW.v1.0.G000228, HL.SW.v1.0.G001258, HL.SW.v1.0.G016079, HL.SW.v1.0.G016226, HL.SW.v1.0.G019254, HL.SW.v1.0.G021264, HL.SW.v1.0.G025758, HL.SW.v1.0.G028999, HL.SW.v1.0.G023994, HL.SW.v1.0.G036122, HL.SW.v1.0.G030891, HL.SW.v1.0.G012050, HL.SW.v1.0.G032579, HL.SW.v1.0.G040232,
HL.SW.v1.0.G037410, HL.SW.v1.0.G046442, HL.SW.v1.0.G023813, HL.SW.v1.0.G046024, HL.SW.v1.0.G002828, HL.SW.v1.0.G036906, HL.SW.v1.0.G043261, HL.SW.v1.0.G036693, HL.SW.v1.0.G014323, HL.SW.v1.0.G012146, HL.SW.v1.0.G028718, HL.SW.v1.0.G014121, HL.SW.v1.0.G039102, HL.SW.v1.0.G036390, HL.SW.v1.0.G004403, HL.SW.v1.0.G005758, HL.SW.v1.0.G032616, HL.SW.v1.0.G040199, HL.SW.v1.0.G004544, HL.SW.v1.0.G008699, HL.SW.v1.0.G017797, HL.SW.v1.0.G020861, HL.SW.v1.0.G022139, HL.SW.v1.0.G024190, HL.SW.v1.0.G022143,
HL.SW.v1.0.G002770, HL.SW.v1.0.G009062, HL.SW.v1.0.G035669, HL.SW.v1.0.G034416, HL.SW.v1.0.G011718, HL.SW.v1.0.G015222, HL.SW.v1.0.G039750, HL.SW.v1.0.G015256, HL.SW.v1.0.G002829, HL.SW.v1.0.G046650, HL.SW.v1.0.G021021, HL.SW.v1.0.G000588, HL.SW.v1.0.G005602, HL.SW.v1.0.G026841, HL.SW.v1.0.G045268, HL.SW.v1.0.G016312, HL.SW.v1.0.G031410, HL.SW.v1.0.G023742, HL.SW.v1.0.G011428, HL.SW.v1.0.G044971, HL.SW.v1.0.G045853, HL.SW.v1.0.G046292, HL.SW.v1.0.G014634, HL.SW.v1.0.G024372, HL.SW.v1.0.G012987,
HL.SW.v1.0.G041797, HL.SW.v1.0.G037706, HL.SW.v1.0.G046207, HL.SW.v1.0.G028173, HL.SW.v1.0.G035949, HL.SW.v1.0.G021812, HL.SW.v1.0.G014716, HL.SW.v1.0.G001763, HL.SW.v1.0.G041559, HL.SW.v1.0.G023753, HL.SW.v1.0.G023266, HL.SW.v1.0.G004762, HL.SW.v1.0.G039369, HL.SW.v1.0.G032998, HL.SW.v1.0.G033713, HL.SW.v1.0.G038520, HL.SW.v1.0.G027286, HL.SW.v1.0.G041924, HL.SW.v1.0.G022612, HL.SW.v1.0.G030330, HL.SW.v1.0.G006982, HL.SW.v1.0.G043410, HL.SW.v1.0.G035084, HL.SW.v1.0.G041210, HL.SW.v1.0.G017425,
HL.SW.v1.0.G031243, HL.SW.v1.0.G015568, HL.SW.v1.0.G038355, HL.SW.v1.0.G030870, HL.SW.v1.0.G032235, HL.SW.v1.0.G014235, HL.SW.v1.0.G016213, HL.SW.v1.0.G016897, HL.SW.v1.0.G010051, HL.SW.v1.0.G017100, HL.SW.v1.0.G035650, HL.SW.v1.0.G018881, HL.SW.v1.0.G026046, HL.SW.v1.0.G026486, HL.SW.v1.0.G016892, HL.SW.v1.0.G010004, HL.SW.v1.0.G037053, HL.SW.v1.0.G016015, HL.SW.v1.0.G026918, HL.SW.v1.0.G032467, HL.SW.v1.0.G010307, HL.SW.v1.0.G018018, HL.SW.v1.0.G024825, HL.SW.v1.0.G042356, HL.SW.v1.0.G003006,
HL.SW.v1.0.G040680, HL.SW.v1.0.G018404, HL.SW.v1.0.G000398, HL.SW.v1.0.G028301, HL.SW.v1.0.G035994, HL.SW.v1.0.G002297, HL.SW.v1.0.G008715, HL.SW.v1.0.G000737, HL.SW.v1.0.G018496, HL.SW.v1.0.G044739, HL.SW.v1.0.G027507, HL.SW.v1.0.G037641, HL.SW.v1.0.G045004, HL.SW.v1.0.G017293, HL.SW.v1.0.G027989, HL.SW.v1.0.G013416, HL.SW.v1.0.G015935, HL.SW.v1.0.G045082, HL.SW.v1.0.G017154, HL.SW.v1.0.G021376, HL.SW.v1.0.G040668, HL.SW.v1.0.G016828, HL.SW.v1.0.G018032, HL.SW.v1.0.G028324, HL.SW.v1.0.G033056,
HL.SW.v1.0.G012797, HL.SW.v1.0.G035854, HL.SW.v1.0.G042081, HL.SW.v1.0.G008235, HL.SW.v1.0.G012457, HL.SW.v1.0.G019267, HL.SW.v1.0.G027580, HL.SW.v1.0.G002787, HL.SW.v1.0.G018110, HL.SW.v1.0.G032419, HL.SW.v1.0.G038412, HL.SW.v1.0.G014408, HL.SW.v1.0.G027394, HL.SW.v1.0.G003717, HL.SW.v1.0.G021201, HL.SW.v1.0.G013595, HL.SW.v1.0.G023076, HL.SW.v1.0.G041861, HL.SW.v1.0.G004879, HL.SW.v1.0.G010951
